Pyruvate metabolism - Natrarchaeobaculum sulfurireducens AArc-Mg
KEGG pathway nag00620
Organism: Natrarchaeobaculum sulfurireducens AArc-Mg (Prokaryotes > Archaea > Methanobacteriota > Natrarchaeobaculum)
Projected from a reference pathway through KEGG orthologs, so not all of it need apply to this organism.
Class: Metabolism > Carbohydrate metabolism

Pyruvate oxidation, pyruvate => acetyl-CoA (module M00307, complete in this genome):
1. Pyruvate + Thiamin diphosphate => 2-(alpha-Hydroxyethyl)thiamine diphosphate. Pyruvate + Thiamin diphosphate <=> 2-(alpha-Hydroxyethyl)thiamine diphosphate + CO2 (R00014, EC 1.2.4.1). Catalysed by pyruvate dehydrogenase E1 component subunit alpha: AArcMg_2739, AArcMg_3445; pyruvate dehydrogenase E1 component subunit beta: AArcMg_3444.
2. 2-(alpha-Hydroxyethyl)thiamine diphosphate + Enzyme N6-(lipoyl)lysine <=> [Dihydrolipoyllysine-residue acetyltransferase] S-acetyldihydrolipoyllysine + Thiamin diphosphate (R03270, EC 1.2.4.1). Catalysed by pyruvate dehydrogenase E1 component subunit alpha: AArcMg_2739, AArcMg_3445; pyruvate dehydrogenase E1 component subunit beta: AArcMg_3444.
3. [Dihydrolipoyllysine-residue acetyltransferase] S-acetyldihydrolipoyllysine <=> Acetyl-CoA + Enzyme N6-(dihydrolipoyl)lysine. Acetyl-CoA + Enzyme N6-(dihydrolipoyl)lysine <=> CoA + [Dihydrolipoyllysine-residue acetyltransferase] S-acetyldihydrolipoyllysine (R02569, EC 2.3.1.12). Catalysed by pyruvate dehydrogenase E2 component (dihydrolipoyllysine-residue acetyltransferase): AArcMg_3443.
Alternative to steps 1-3: Pyruvate => Acetyl-CoA. Pyruvate + CoA + NAD+ <=> Acetyl-CoA + CO2 + NADH + H+ (R00209, EC 1.2.1.104). Catalysed by pyruvate dehydrogenase E1 component subunit alpha: AArcMg_2739, AArcMg_3445; pyruvate dehydrogenase E1 component subunit beta: AArcMg_3444; dihydrolipoyl dehydrogenase: AArcMg_3442; pyruvate dehydrogenase E2 component (dihydrolipoyllysine-residue acetyltransferase): AArcMg_3443. Alternatively: 2 Reduced ferredoxin + Acetyl-CoA + CO2 + 2 H+ <=> 2 Oxidized ferredoxin + Pyruvate + CoA (R01196, EC 1.2.7.1, 1.2.7.11). Catalysed by pyruvate ferredoxin oxidoreductase alpha subunit: AArcMg_1570; pyruvate ferredoxin oxidoreductase beta subunit: AArcMg_1571; 2-oxoglutarate/2-oxoacid ferredoxin oxidoreductase subunit alpha: AArcMg_2035; 2-oxoglutarate/2-oxoacid ferredoxin oxidoreductase subunit beta: AArcMg_2036.
4. Enzyme N6-(dihydrolipoyl)lysine <=> Enzyme N6-(lipoyl)lysine. Enzyme N6-(dihydrolipoyl)lysine + NAD+ <=> Enzyme N6-(lipoyl)lysine + NADH + H+ (R07618, EC 1.8.1.4). Catalysed by dihydrolipoyl dehydrogenase: AArcMg_3442.

CAM (Crassulacean acid metabolism), dark (module M00168, complete in this genome):
1. Phosphoenolpyruvate + CO2 => Oxaloacetate. Orthophosphate + Oxaloacetate <=> H2O + Phosphoenolpyruvate + CO2 (R00345, EC 4.1.1.31). Catalysed by phosphoenolpyruvate carboxylase: AArcMg_2018.
2. Oxaloacetate <=> (S)-Malate. (S)-Malate + NAD+ <=> Oxaloacetate + NADH + H+ (R00342, EC 1.1.1.37). Catalysed by malate dehydrogenase: AArcMg_0044.

Further reactions:
(S)-Malate <=> Pyruvate + CO2. (S)-Malate + NADP+ <=> Pyruvate + CO2 + NADPH + H+ (R00216, EC 1.1.1.40). Catalysed by malate dehydrogenase (oxaloacetate-decarboxylating)(NADP+): AArcMg_2174, AArcMg_4002.
Pyruvate <=> Phosphoenolpyruvate. ATP + Pyruvate + H2O <=> AMP + Phosphoenolpyruvate + Orthophosphate (R00199, EC 2.7.9.2). Catalysed by pyruvate, water dikinase: AArcMg_0868.
Phosphoenolpyruvate => Pyruvate. ATP + Pyruvate <=> ADP + Phosphoenolpyruvate (R00200, EC 2.7.1.40). Catalysed by pyruvate kinase: AArcMg_0876.
Acetyl phosphate => Acetate. Acetyl phosphate + H2O <=> Acetate + Orthophosphate (R00317, EC 3.6.1.7). Catalysed by acylphosphatase: AArcMg_2193.
Acetate <=> Acetyl-CoA. ATP + Acetate + CoA <=> ADP + Acetyl-CoA + Orthophosphate (R00229, EC 6.2.1.13). Catalysed by acetate---CoA ligase (ADP-forming): AArcMg_1808.
Acetate <=> Acetyl adenylate. ATP + Acetate <=> Diphosphate + Acetyl adenylate (R00316, EC 6.2.1.1). Catalysed by acetyl-CoA synthetase: AArcMg_1607, AArcMg_1609, AArcMg_3042, AArcMg_0850, AArcMg_0994.
Acetyl adenylate <=> Acetyl-CoA. Acetyl adenylate + CoA <=> AMP + Acetyl-CoA (R00236, EC 6.2.1.1). Catalysed by acetyl-CoA synthetase: AArcMg_1607, AArcMg_1609, AArcMg_3042, AArcMg_0850, AArcMg_0994.
Acetyl-CoA => Acetoacetyl-CoA. 2 Acetyl-CoA <=> CoA + Acetoacetyl-CoA (R00238, EC 2.3.1.9). Catalysed by acetyl-CoA C-acetyltransferase: AArcMg_1662, AArcMg_3039, AArcMg_2632, AArcMg_0997, AArcMg_1138, AArcMg_3137.
Acetyl-CoA => Malonyl-CoA. ATP + Acetyl-CoA + HCO3- <=> ADP + Orthophosphate + Malonyl-CoA (R00742, EC 6.4.1.2). Catalysed by acetyl-CoA/propionyl-CoA/long-chain acyl-CoA carboxylase, biotin carboxylase, biotin carboxyl carrier protein: AArcMg_1306.
Acetyl-CoA <=> Acetate. Acetyl-CoA + Propanoate <=> Acetate + Propanoyl-CoA (R00928, EC 2.8.3.1). Catalysed by propionate CoA-transferase: AArcMg_3036.
Acetyl-CoA => alpha-Isopropylmalate. alpha-Isopropylmalate + CoA <=> Acetyl-CoA + 3-Methyl-2-oxobutanoic acid + H2O (R01213, EC 2.3.3.13). Catalysed by 2-isopropylmalate synthase: AArcMg_0807.
(R)-Lactate => Pyruvate. (R)-Lactate + 2 Ferricytochrome c <=> Pyruvate + 2 Ferrocytochrome c + 2 H+ (R00197, EC 1.1.2.4). Catalysed by D-lactate dehydrogenase (cytochrome): AArcMg_2054, AArcMg_4025.
Oxaloacetate <=> Phosphoenolpyruvate. ATP + Oxaloacetate <=> ADP + Phosphoenolpyruvate + CO2 (R00341, EC 4.1.1.49). Catalysed by phosphoenolpyruvate carboxykinase (ATP): AArcMg_1831.
Phosphoenolpyruvate => Pyruvate. Nucleoside triphosphate + Pyruvate <=> NDP + Phosphoenolpyruvate (R02320, EC 2.7.1.40). Catalysed by pyruvate kinase: AArcMg_0876.
(S)-Malate <=> Fumarate. (S)-Malate <=> Fumarate + H2O (R01082, EC 4.2.1.2). Catalysed by fumarate hydratase, class II: AArcMg_1904.
Acetaldehyde <=> Acetate. Acetaldehyde + NAD+ + H2O <=> Acetate + NADH + H+ (R00710, EC 1.2.1.3). Catalysed by aldehyde dehydrogenase (NAD+): AArcMg_1137.
(R)-S-Lactoylglutathione => (R)-Lactate. (R)-S-Lactoylglutathione + H2O <=> Glutathione + (R)-Lactate (R01736, EC 3.1.2.6). Catalysed by hydroxyacylglutathione hydrolase: AArcMg_2562.
(R)-S-Lactoylglutathione <=> Methylglyoxal. (R)-S-Lactoylglutathione <=> Glutathione + Methylglyoxal (R02530, EC 4.4.1.5). Catalysed by lactoylglutathione lyase: AArcMg_2954, AArcMg_2518.

Compounds on the reference map, across all species:
Pyruvate; Acetyl-CoA; Acetate; Oxaloacetate; Succinate; Formate; Thiamin diphosphate; Phosphoenolpyruvate; Malonyl-CoA; Acetaldehyde; Fumarate; (S)-Malate; (S)-Lactate; Acetyl phosphate; (R)-Lactate; Acetoacetyl-CoA; (S)-Lactaldehyde; Ethanol; Methylglyoxal; (R)-Lactaldehyde; (R)-2-Hydroxybutane-1,2,4-tricarboxylate; (R)-2-Ethylmalate; alpha-Isopropylmalate; Acetylenedicarboxylate; (R)-S-Lactoylglutathione; 2-Hydroxyethylenedicarboxylate; 2-(alpha-Hydroxyethyl)thiamine diphosphate; Acetyl adenylate; 2-Propylmalate; Enzyme N6-(lipoyl)lysine; Enzyme N6-(dihydrolipoyl)lysine; [Dihydrolipoyllysine-residue acetyltransferase] S-acetyldihydrolipoyllysine

Modules complete in this genome:
CAM (Crassulacean acid metabolism), dark (M00168)
Pyruvate oxidation, pyruvate => acetyl-CoA (M00307)

Related pathways:
Glycolysis / Gluconeogenesis; Citrate cycle (TCA cycle); Fatty acid biosynthesis; Alanine, aspartate and glutamate metabolism; Glycine, serine and threonine metabolism; Valine, leucine and isoleucine biosynthesis; Lysine biosynthesis; Glyoxylate and dicarboxylate metabolism; Propanoate metabolism; Butanoate metabolism; Nicotinate and nicotinamide metabolism
